Protoporphyrin-IX biosynthesis in Flavobacterium aquicola

Class: Porphyrin-containing compound metabolism. Proteins placed by automatic annotation (unreviewed entries).

Sub-pathway: 5-aminolevulinate from L-glutamyl-tRNA(Glu)
Step 1 of 2: glutamyl-tRNA reductase (EC 1.2.1.70). Genes: hemA (C8P67_11588, A0A3E0E3D7)
  (S)-4-amino-5-oxopentanoate + tRNA(Glu) + NADP(+) = L-glutamyl-tRNA(Glu) + NADPH + H(+) [RHEA:12344]
Step 2 of 2: glutamate-1-semialdehyde 2,1-aminomutase (EC 5.4.3.8). Genes: hemL (C8P67_106239, A0A3E0EKB9)
  (S)-4-amino-5-oxopentanoate = 5-aminolevulinate [RHEA:14265]

Sub-pathway: coproporphyrinogen-III from 5-aminolevulinate
Step 1 of 4: porphobilinogen synthase (EC 4.2.1.24). Genes: C8P67_11597 (A0A3E0E1T1)
  2 5-aminolevulinate = porphobilinogen + 2 H2O + H(+) [RHEA:24064]
Step 4 of 4: uroporphyrinogen decarboxylase (EC 4.1.1.37). Genes: hemE (C8P67_11592, A0A3E0E1S6)
  uroporphyrinogen III + 4 H(+) = coproporphyrinogen III + 4 CO2 [RHEA:19865]

Sub-pathway: protoporphyrinogen-IX from coproporphyrinogen-III (AdoMet route)
Step 1 of 1: coproporphyrinogen dehydrogenase (EC 1.3.98.3). Genes: C8P67_102345 (A0A3E0EVE0)
  coproporphyrinogen III + 2 S-adenosyl-L-methionine = protoporphyrinogen IX + 2 5'-deoxyadenosine + 2 L-methionine + 2 CO2 [RHEA:15425]

Sub-pathway: protoporphyrin-IX from protoporphyrinogen-IX
Step 1 of 1. Genes: C8P67_11585 (A0A3E0E3K9)
  protoporphyrinogen IX + 3 A = protoporphyrin IX + 3 AH2 [RHEA:62000]
